# Cell wall organisation > cellulose > cellulose synthase complex (CSC) > CSC assembly

Organism: Oryza brachyantha
Source: MapMan bin assignment (PLAZA 5.0)

Cell wall organisation > cellulose > cellulose synthase complex (CSC) > CSC assembly > regulatory protein (STELLO) (2):
OB05G23100, OB07G30140

Identifier: 21.1.1.2
Parent bin: Cell wall organisation > cellulose > cellulose synthase complex (CSC)
Child terms with annotated genes: Cell wall organisation > cellulose > cellulose synthase complex (CSC) > CSC assembly > regulatory protein (STELLO) (2)
